Tetrahydrofolate biosynthesis I

Organism: Arabidopsis halleri
Source: Plant Reactome R-AHA-1119265; GO: tetrahydrofolate biosynthetic process (GO:0046654)

Inferred computationally, by protein orthology, from the curated rice pathway; names of forms and residue numbers follow that pathway's proteins.

Part of: Cofactor biosyntheses

Steps, following the curated links (steps without a link are placed after those that make their inputs):

Step 1. dihydroneopterin aldolase
Reaction: dihydroneopterin -> glycolaldehyde + 6-hydroxymethyl-dihydropterin
Takes place in: cytosol
Catalyst: Homologues of dihydroneopterin aldolase (LOC_OS08G44210.1), dihydroneopterin aldolase activity (EC 4.1.2.25)
Where:
  dihydroneopterin = 7,8-dihydroneopterin
  Homologues of dihydroneopterin aldolase (LOC_OS08G44210.1) = any of g05862, g12300
Next: step 2

Step 2. 2-amino-4-hydroxy-6-hydroxymethyldihydropteridine pyrophosphokinase
Reaction: 6-hydroxymethyl-dihydropterin + ATP -> 2-amino-4-hydroxy-6-hydroxymethyl-7,8-dihydropteridine diphosphate + AMP
Takes place in: cytosol
Catalyst: Homologues of folic acid synthesis protein (LOC_OS07G42632.1), 2-amino-4-hydroxy-6-hydroxymethyldihydropteridine diphosphokinase activity (EC 2.7.6.3)
Where:
  2-amino-4-hydroxy-6-hydroxymethyl-7,8-dihydropteridine diphosphate = (2-amino-4-hydroxy-7,8-dihydropteridin-6-yl)methyl trihydrogen diphosphate
  Homologues of folic acid synthesis protein (LOC_OS07G42632.1) = any of g25245, g04225
Next: step 3

Step 3. Dihydropteroate synthase
Reaction: ABENZ + 2-amino-4-hydroxy-6-hydroxymethyl-7,8-dihydropteridine diphosphate -> 7,8-dihydropteroate + PPi
Takes place in: cytosol
Catalyst: dihydropteroate synthase, dihydropteroate synthase activity (EC 2.5.1.15)
Where:
  ABENZ = 4-aminobenzoic acid
  7,8-dihydropteroate = 7,8-dihydropteroic acid
  dihydropteroate synthase = any of Homologues of folic acid synthesis protein (LOC_OS07G42632.1), g10071

Step 4. dihydrofolate reductase
Reaction: DHF + NADPH + H+ -> NADP+ + THF
Takes place in: cytosol
Catalyst: g23963, dihydrofolate reductase activity (EC 1.5.1.3)
Where:
  DHF = dihydrofolate(2-)
  THF = (6S)-5,6,7,8-tetrahydrofolate(2-)
Leads on, in another pathway, to: folylpolyglutamate synthetase (in Folate polyglutamylation I); tetrahydrofolate synthase (in Tetrahydrofolate biosynthesis II); Glycine hydroxymethyltransferase (in Glycine biosynthesis I); Glycine hydroxymethyltransferase II (in Folate polyglutamylation I)

Step 5. phosphoribosylglycinamide formyltransferase
Reaction: 10-formyl-THF + PRGA -> N-Formyl-GAR + THF
Takes place in: cytosol
Catalyst: Homologues of formyl transferase (LOC_OS05G18790.1), phosphoribosylglycinamide formyltransferase activity (EC 2.1.2.2)
Where:
  10-formyl-THF = 10-formyltetrahydrofolate(2-)
  PRGA = N(1)-(5-phospho-beta-D-ribosyl)glycinamide(1-)
  N-Formyl-GAR = N(2)-formyl-N(1)-(5-phospho-beta-D-ribosyl)glycinamide(2-)
  Homologues of formyl transferase (LOC_OS05G18790.1) = any of g27545, g03798

Participating genes (8): g03798, g04225, g05862, g10071, g12300, g23963, g25245, g27545